Clusters of the STRING functional association network
Organism: Parabacteroides merdae

Glycosyl hydrolase family 20, domain 2, and Domain of unknown function (DUF5110): exo, exo-2, exo-3, exo-4, exo-6, exo-7, nagJ, CUP67318.1, nanA_3, CUP75034.1, dgoT, CUP75097.1, exo-10, nanM
Beta-hexosaminidase, and Fn3 associated: exo, exo-2, exo-3, exo-4, exo-6
Mixed, incl. N-terminal domain of BNR-repeat neuraminidase, and Dihydrodipicolinate synthetase family: nanA_3, CUP75034.1, dgoT, CUP75097.1, exo-10, nanM
GDSL-like Lipase/Acylhydrolase family, and Other glycan degradation: CUO64191.1, glaB, nedA_2, CUO98425.1, CUP18550.1, CUP43418.1, CUP52727.1, CUP55412.1, CUP69788.1, CUP74181.1, CUP74258.1, CUP74290.1
GDSL-like Lipase/Acylhydrolase family, and BNR repeat-like domain: CUO64191.1, glaB, nedA_2, CUP52727.1, CUP69788.1
Mixed, incl. Domain of unknown function (DUF5107), and Alpha-L-fucosidase: CUO98425.1, CUP43418.1, CUP74181.1, CUP74258.1, CUP74290.1
Mixed, incl. Dihydrodipicolinate synthetase family, and N-terminal domain of BNR-repeat neuraminidase: nedA_1, CUO95723.1, nanA_1, CUO95843.1, CUO95880.1, nanA_2, sglT_3, lutR, CUO96027.1, CUO96064.1, resA_3
Mixed, incl. Dihydrodipicolinate synthetase family, and Helix_turn_helix gluconate operon transcriptional repressor: nanA_1, CUO95843.1, CUO95880.1, nanA_2, sglT_3, lutR
Mixed, incl. Glycosyl hydrolase family 3 N terminal domain, and AI-2E family transporter: sglT_1, CUP02719.1, yhhT, dacB, exo-8, CUP55620.1, bglX_3, CUP55691.1, CUP55716.1, ybbD
Mixed, incl. AI-2E family transporter, and Serine-type carboxypeptidase activity: sglT_1, CUP02719.1, yhhT, dacB, ybbD
Xylanase activity, and Hexosaminidase activity: exo-8, CUP55620.1, bglX_3, CUP55691.1, CUP55716.1
Starch and sucrose metabolism, and Glycosyl hydrolases family 16: glgB, bglX_1, CUO44090.1, CUO54128.1, malP_1, otsA, CUO87901.1, lacZ_4, CUO88244.1, CUO88390.1, yicI_1, CUO88496.1, CUO88527.1, exsH, CUP04687.1, CUP04725.1, malQ, malP_2, CUP34393.1, CUP36106.1, CUP36142.1, CUP39333.1, mshA_2, CUP39401.1, glgA1, CUP40661.1, CUP69762.1, yicI_2
Starch and sucrose metabolism: glgB, CUO54128.1, malP_1, otsA, CUO87901.1, lacZ_4, CUO88244.1, CUO88390.1, yicI_1, CUO88496.1, CUO88527.1, exsH, malQ, malP_2, CUP34393.1, CUP39333.1, mshA_2, CUP39401.1, glgA1, CUP40661.1
Mixed, incl. Glycogen metabolic process, and Glycogen phosphorylase activity: glgB, CUO54128.1, malP_1, otsA, CUO87901.1, malQ, malP_2, CUP34393.1, CUP39333.1, mshA_2, CUP39401.1, glgA1, CUP40661.1
Glycogen metabolic process, and Glycogen phosphorylase activity: malP_2, CUP34393.1, CUP39333.1, mshA_2, CUP39401.1
Mixed, incl. Glycosyl hydrolases family 16, and Alpha-N-acetylglucosaminidase (NAGLU) tim-barrel domain: lacZ_4, CUO88244.1, CUO88390.1, yicI_1, CUO88496.1, CUO88527.1, exsH
Mixed, incl. Glycoside hydrolase 97  , and Cellular lipid catabolic process: bglX_1, CUP04687.1, CUP04725.1, CUP36106.1, CUP36142.1, yicI_2
Mixed, incl. Oxidoreductase family, NAD-binding Rossmann fold, and Xylose isomerase-like TIM barrel: CUO38607.1, CUO46443.1, rbsK, CUO46548.1, CUO46582.1, CUO46641.1, CUO46675.1, yfdH, CUO47875.1, iolG_1, CUO49579.1, nagA_1, yvaA, CUO77812.1, iolG_2, CUO79041.1, ydjH_1, CUO85444.1, CUO87617.1, idhA, yegT, CUO99106.1, afr_1, CUP27637.1, iolG_4, iolG_5, btuB_2, cirA_4, nreC_3, CUP29191.1, CUP29227.1, CUP29264.1, pkn1_2, ycjS_1, CUP29420.1, CUP29439.1, CUP30886.1, CUP34112.1, CUP34852.1, hyi, CUP43669.1, CUP45150.1, CUP60145.1, CUP60187.1, afr_2, CUP69974.1, iolG_7, CUP70042.1, CUP71757.1, CUP75945.1, CUP79579.1
Mixed, incl. Oxidoreductase family, NAD-binding Rossmann fold, and Xylose isomerase-like TIM barrel: CUO38607.1, CUO47875.1, iolG_1, CUO49579.1, nagA_1, yvaA, CUO77812.1, iolG_2, CUO79041.1, ydjH_1, CUO85444.1, yegT, CUO99106.1, afr_1, CUP27637.1, iolG_4, iolG_5, btuB_2, cirA_4, nreC_3, CUP29191.1, CUP29227.1, CUP29264.1, pkn1_2, ycjS_1, CUP29420.1, CUP29439.1, CUP30886.1, CUP34112.1, CUP34852.1, hyi, CUP43669.1, CUP45150.1, CUP60145.1, CUP60187.1, afr_2, CUP69974.1, iolG_7, CUP70042.1, CUP71757.1, CUP75945.1, CUP79579.1
Mixed, incl. Oxidoreductase family, NAD-binding Rossmann fold, and Light-harvesting complex: CUO38607.1, CUO47875.1, iolG_1, CUO49579.1, nagA_1, yvaA, CUO77812.1, iolG_2, CUO79041.1, ydjH_1, CUO85444.1, yegT, CUO99106.1, afr_1, CUP27637.1, iolG_4, iolG_5, ycjS_1, CUP30886.1, CUP34112.1, CUP34852.1, hyi, CUP43669.1, CUP45150.1, CUP60145.1, CUP60187.1, afr_2, CUP69974.1, iolG_7, CUP70042.1, CUP71757.1, CUP75945.1, CUP79579.1
Mixed, incl. Oxidoreductase family, NAD-binding Rossmann fold, and Light-harvesting complex: CUO38607.1, CUO47875.1, iolG_1, CUO49579.1, nagA_1, CUO77812.1, iolG_2, CUO79041.1, CUO85444.1, yegT, CUO99106.1, iolG_4, iolG_5, ycjS_1, CUP30886.1, CUP34112.1, CUP34852.1, hyi, CUP43669.1, CUP45150.1, CUP60145.1, CUP60187.1, CUP69974.1, CUP71757.1, CUP79579.1
Light-harvesting complex, and Twin-arginine translocation pathway, signal sequence: CUO38607.1, CUO47875.1, CUO49579.1, nagA_1, CUO77812.1, iolG_2, CUO79041.1, yegT, iolG_4, iolG_5, CUP30886.1, CUP34112.1, hyi, CUP43669.1, CUP69974.1, CUP71757.1, CUP79579.1
3-keto-disaccharide hydrolase, and Twin-arginine translocation pathway, signal sequence: CUO38607.1, CUO77812.1, iolG_2, CUO79041.1, yegT, iolG_4, iolG_5, CUP30886.1, CUP34112.1, hyi, CUP71757.1
3-keto-disaccharide hydrolase, and Gfo/Idh/MocA-like oxidoreductase, bacterial type, C-terminal: CUO77812.1, iolG_4, iolG_5, CUP30886.1, CUP71757.1
Phenylalanine, tyrosine and tryptophan biosynthesis, and Histidine biosynthesis: hisK, hisB, hisC, hisD, hisG, aroB, aroQ, trpB_1, aroA, CUO96881.1, aspC, hisE, hisF, hisA, hisH, aroE, aroK, aroC, pheA, aroF, CUP66445.1, trpB_2, trpE, trpG, trpD2, trpC, trpF, trpA
Phenylalanine, tyrosine and tryptophan biosynthesis: aroB, aroQ, trpB_1, aroA, CUO96881.1, aspC, aroE, aroK, aroC, pheA, aroF, CUP66445.1, trpB_2, trpE, trpG, trpD2, trpC, trpF, trpA
Light-harvesting complex, and Cell killing: CUO47875.1, CUO49579.1, CUP43669.1, CUP69974.1, CUP79579.1
Chorismate metabolic process, and Novobiocin biosynthesis: aroB, aroQ, aroA, CUO96881.1, aspC, aroE, aroK, aroC, pheA, aroF, CUP66445.1
Mixed, incl. Double-strand break repair, and Oxidoreductase family, NAD-binding Rossmann fold: iolG_1, CUO85444.1, CUP34852.1, CUP45150.1, CUP60145.1, CUP60187.1
Chorismate biosynthetic process: aroB, aroA, aroE, aroK, aroC
Mixed, incl. Gfo/Idh/MocA-like oxidoreductase, C-terminal, and Xylose isomerase-like, TIM barrel domain: yvaA, afr_1, CUP27637.1, afr_2, iolG_7, CUP75945.1
Mixed, incl. C-type lectin fold, and TAT (twin-arginine translocation) pathway signal sequence: nreC_3, CUP29191.1, CUP29227.1, CUP29264.1, pkn1_2
Mixed, incl. Ribokinase/fructokinase, and GtrA-like protein: rbsK, CUO46548.1, CUO46582.1, CUO46641.1, CUO46675.1, yfdH
Mixed, incl. Peptidase M48, and Creatinase/Prolidase N-terminal domain: CUO55168.1, htpX, CUO55255.1, CUO55293.1, CUO55321.1, CUO55357.1
Mostly uncharacterized, incl. ATP-binding cassette (ABC) transporter complex, and Peptidase family M3: CUO47296.1, dcp_1, CUO47371.1, fucP_2, CUO82931.1, CUO82962.1, CUP14292.1, CUP14329.1, CUP14361.1, CUP14444.1, CUP36500.1, CUP36544.1, CUP36584.1, proV, proW, opuAC, CUP36792.1
Mixed, incl. Organic cation transport, and Organic cation transmembrane transporter activity: CUP36500.1, CUP36544.1, CUP36584.1, proV, proW, opuAC, CUP36792.1
Mixed, incl. Peptidase family M3, and Rhamnose metabolic process: CUO47296.1, dcp_1, CUO47371.1, fucP_2, CUO82931.1, CUO82962.1
Novobiocin biosynthesis, and Chorismate mutase activity: CUO96881.1, aspC, pheA, aroF, CUP66445.1
Mostly uncharacterized, incl. Homoserine dehydrogenase, NAD binding domain, and Heparinase II/III-like protein: CUO42235.1, CUO42269.1, nadX, CUP01184.1, CUP01217.1, CUP01257.1, CUP01293.1, CUP01324.1, CUP01356.1, ugl_3, CUP01452.1
Uncharacterized: CUP01184.1, CUP01217.1, CUP01257.1, CUP01293.1, CUP01324.1
